Phosphatidylglycerol biosynthesis in Thauera terpenica 58Eu

Class: Phospholipid metabolism. Proteins placed by automatic annotation (unreviewed entries).

Sub-pathway: phosphatidylglycerol from CDP-diacylglycerol
Step 2 of 2: phosphatidylglycerophosphatase (EC 3.1.3.27). Genes: M622_00595 (T0B3B8)
  a 1,2-diacyl-sn-glycero-3-phospho-(1'-sn-glycero-3'-phosphate) + H2O = a 1,2-diacyl-sn-glycero-3-phospho-(1'-sn-glycerol) + phosphate [RHEA:33751]
